Pathway: Biosynthesis of various plant secondary metabolites - Corynebacterium rhinophilum
KEGG pathway crhn00999
Organism: Corynebacterium rhinophilum (Prokaryotes > Bacteria > Actinomycetota > Corynebacterium)
Projected from a reference pathway through KEGG orthologs, so not all of it need apply to this organism.
Only part of this genome's gene assignments is listed here.
Class: Metabolism > Biosynthesis of other secondary metabolites

Reactions:
- L-Methionine => S-Adenosyl-L-methionine. Orthophosphate + Diphosphate + S-Adenosyl-L-methionine <=> ATP + L-Methionine + H2O (R00177, EC 2.5.1.6). Catalysed by S-adenosylmethionine synthetase: metK (QP973_006870).
